Pathway: Biotin metabolism - Gilvimarinus japonicus
KEGG pathway gjp00780
Organism: Gilvimarinus japonicus (Prokaryotes > Bacteria > other Gammaproteobacteria > Gilvimarinus)
The steps and any description are KEGG's general ones. This genome's genes are matched to them by orthology.
Only part of this genome's gene assignments is listed here.
Class: Metabolism > Metabolism of cofactors and vitamins

Biotin (vitamin H or vitamin B7) is the essential cofactor of biotin-dependent carboxylases, such as pyruvate carboxylase and acetyl-CoA carboxylase. Mammals cannot synthesize biotin, while in bacteria, fungi, and plants it is synthesized from pimelate thioester through different pathways. In E. coli and many organisms, pimelate thioester is derived from malonyl-ACP. The pathway starts with the methylation to malonyl-ACP methyl ester, followed by the fatty acid chain elongation cycle to form pimeloyl-ACP methyl ester, which is then demethylated to form pimeloyl-ACP. Pimeloyl-ACP is converted to biotin through the final four steps in the biotin bicyclic ring assembly, which are conserved among biotin-producing organisms. In B. subtilis, biotin is derived from pimeloyl-ACP formed by oxidative cleavage of long-chain acyl-ACPs. Some bacteria synthesize biotin from pimeloyl-CoA derived from pimelate. Biotin is covalently attached to biotin-dependent carboxylase by biotin protein ligase, also known as holocarboxylase synthase in mammals, to form an active holocarboxylase. After degradation of the biotinylated carboxylase into biocytin, it is further degraded by biotinidase to release free biotin, which is recycled in holocarboxylase synthesis. Biotin is catabolized by beta-oxidation of the valeric acid side chain or oxidation of sulfur in the heterocyclic ring.

Biotin biosynthesis, pimeloyl-ACP/CoA => biotin (module M00123, complete in this genome)
Step 1: Pimeloyl-[acyl-carrier protein] => 8-Amino-7-oxononanoate. Pimeloyl-[acyl-carrier protein] + L-Alanine <=> 8-Amino-7-oxononanoate + Acyl-carrier protein + CO2 (R10124, EC 2.3.1.47). Catalysed by 8-amino-7-oxononanoate synthase: bioF (R50076_30280).
Step 2: New starting compound: Pimeloyl-CoA => 8-Amino-7-oxononanoate. Pimeloyl-CoA + L-Alanine <=> 8-Amino-7-oxononanoate + CoA + CO2 (R03210, EC 2.3.1.47). Catalysed by 8-amino-7-oxononanoate synthase: bioF.
Step 3: 8-Amino-7-oxononanoate => 7,8-Diaminononanoate. S-Adenosyl-L-methionine + 8-Amino-7-oxononanoate <=> S-Adenosyl-4-methylthio-2-oxobutanoate + 7,8-Diaminononanoate (R03231, EC 2.6.1.62). Catalysed by adenosylmethionine---8-amino-7-oxononanoate aminotransferase: bioA (R50076_16600).
Step 4: 7,8-Diaminononanoate => Dethiobiotin. ATP + 7,8-Diaminononanoate + CO2 <=> ADP + Orthophosphate + Dethiobiotin (R03182, EC 6.3.3.3). Catalysed by dethiobiotin synthetase: bioD (R50076_30260).
Step 5: Dethiobiotin => Biotin. Dethiobiotin + Sulfur donor + 2 S-Adenosyl-L-methionine + 2 e- + 2 H+ <=> Biotin + 2 L-Methionine + 2 5'-Deoxyadenosine (R01078, EC 2.8.1.6). Catalysed by biotin synthase: bioB (R50076_30290).

Pimeloyl-ACP biosynthesis, BioC-BioH pathway, malonyl-ACP => pimeloyl-ACP (module M00572, partly present)
Step 1: Malonyl-[acyl-carrier protein] => Malonyl-[acp] methyl ester. Reaction R09543.
Step 2: Malonyl-[acp] methyl ester => 3-Ketoglutaryl-[acp] methyl ester. Malonyl-[acp] methyl ester + Malonyl-[acyl-carrier protein] <=> 3-Ketoglutaryl-[acp] methyl ester + CO2 + Acyl-carrier protein (R10115, EC 2.3.1.41). Catalysed by 3-oxoacyl-[acyl-carrier-protein] synthase I: fabB (R50076_06360), R50076_06820.
Step 3: 3-Ketoglutaryl-[acp] methyl ester => 3-Hydroxyglutaryl-[acp] methyl ester. 3-Ketoglutaryl-[acp] methyl ester + NADPH + H+ <=> 3-Hydroxyglutaryl-[acp] methyl ester + NADP+ (R10116, EC 1.1.1.100). Catalysed by 3-oxoacyl-[acyl-carrier protein] reductase: fabG_1 (R50076_11790).
Step 4: 3-Hydroxyglutaryl-[acp] methyl ester => Enoylglutaryl-[acp] methyl ester. 3-Hydroxyglutaryl-[acp] methyl ester <=> Enoylglutaryl-[acp] methyl ester + H2O (R10117, EC 4.2.1.59). Catalysed by 3-hydroxyacyl-[acyl-carrier-protein] dehydratase: fabZ (R50076_19820).
Step 5: Enoylglutaryl-[acp] methyl ester => Glutaryl-[acp] methyl ester. Reaction R10118.
Step 6: Glutaryl-[acp] methyl ester => 3-Ketopimeloyl-[acp] methyl ester. Glutaryl-[acp] methyl ester + Malonyl-[acyl-carrier protein] <=> 3-Ketopimeloyl-[acp] methyl ester + CO2 + Acyl-carrier protein (R10119, EC 2.3.1.41). Catalysed by 3-oxoacyl-[acyl-carrier-protein] synthase I: fabB, R50076_06820.
Step 7: 3-Ketopimeloyl-[acp] methyl ester => 3-Hydroxypimeloyl-[acp] methyl ester. 3-Ketopimeloyl-[acp] methyl ester + NADPH + H+ <=> 3-Hydroxypimeloyl-[acp] methyl ester + NADP+ (R10120, EC 1.1.1.100). Catalysed by 3-oxoacyl-[acyl-carrier protein] reductase: fabG_1.
Step 8: 3-Hydroxypimeloyl-[acp] methyl ester => Enoylpimeloyl-[acp] methyl ester. 3-Hydroxypimeloyl-[acp] methyl ester <=> Enoylpimeloyl-[acp] methyl ester + H2O (R10121, EC 4.2.1.59). Catalysed by 3-hydroxyacyl-[acyl-carrier-protein] dehydratase: fabZ.
Step 9: Enoylpimeloyl-[acp] methyl ester => Pimeloyl-[acyl-carrier protein] methyl ester. Reaction R10122.
Step 10: Pimeloyl-[acyl-carrier protein] methyl ester => Pimeloyl-[acyl-carrier protein]. Reaction R09725.

Further reactions
* 8-Amino-7-(carboxyamino)nonanoate => Dethiobiotin. 8-Amino-7-(carboxyamino)nonanoate + ATP <=> Dethiobiotin + ADP + Orthophosphate (R12934, EC 6.3.3.3). Catalysed by dethiobiotin synthetase: bioD.
* Biotin => Biotinyl-5'-AMP. ATP + Biotin <=> Diphosphate + Biotinyl-5'-AMP (R01074, EC 6.3.4.15). Catalysed by BirA family transcriptional regulator, biotin operon repressor / biotin---[acetyl-CoA-carboxylase] ligase: birA (R50076_05490).
* Biotinyl-5'-AMP => Holo-[carboxylase]. Biotinyl-5'-AMP + Apo-[carboxylase] <=> AMP + Holo-[carboxylase] (R05145, EC 6.3.4.15). Catalysed by BirA family transcriptional regulator, biotin operon repressor / biotin---[acetyl-CoA-carboxylase] ligase: birA.

Modules complete in this genome
* Biotin biosynthesis, pimeloyl-ACP/CoA => biotin (M00123)
